Glycerophospholipid metabolism in Haloferula luteola

Class: Membrane lipid metabolism. Proteins placed by automatic annotation (unreviewed entries).

Member: glycerol-3-phosphate dehydrogenase [NAD(P)(+)] (EC 1.1.1.94); glycerol-3-phosphate dehydrogenase (NAD(+)) (EC 1.1.1.8). Genes: gpsA (HNR46_002291, A0A840VDU7)
  sn-glycerol 3-phosphate + NAD(+) = dihydroxyacetone phosphate + NADH + H(+) [RHEA:11092]
  sn-glycerol 3-phosphate + NADP(+) = dihydroxyacetone phosphate + NADPH + H(+) [RHEA:11096]
